Organism: Trueperella pyogenes TP6375, genome GCF_000612055.1 (Actinomycetota); 10 of 21 orthologous groups of one pathway present.

- TufA, Translation elongation factor EF-Tu, a GTPase (COG0050): CQ11_RS04710 (WP_024963335.1, 396 aa)
- Pth, Peptidyl-tRNA hydrolase (COG0193; EC 3.1.1.29): CQ11_RS05680 (WP_024963943.1, 194 aa)
- PrfA, Protein chain release factor RF1 (COG0216): CQ11_RS10095 (WP_024963774.1, 370 aa)
- Efp, Translation elongation factor P (EF-P)/translation initiation factor 5A (eIF-5A) (COG0231): CQ11_RS00655 (WP_024964131.1, 185 aa)
- Tsf, Translation elongation factor EF-Ts (COG0264): CQ11_RS01980 (WP_024963441.1, 280 aa)
- InfC, Translation initiation factor IF-3 (COG0290): CQ11_RS02615 (WP_080312218.1, 223 aa)
- InfA, Translation initiation factor IF-1 (COG0361): CQ11_RS04575 (WP_024964445.1, 73 aa)
- FusA, Translation elongation factor EF-G, a GTPase (COG0480): CQ11_RS04245 (WP_024963478.1, 639 aa), CQ11_RS04715 (WP_025296259.1, 706 aa)
- InfB, Translation initiation factor IF-2, a GTPase (COG0532): CQ11_RS01880 (WP_025295858.1, 915 aa)
- PrfB, Protein chain release factor PrfB (COG1186): CQ11_RS03855 (WP_025296147.1, 376 aa)
Not found in this genome: SUI1 (COG0023), SUI2 (COG1093), GCD2 (COG1184), eRF1 (COG1503), GCD7 (COG1601), TIF6 (COG1976), EFB1 (COG2092), SelB (COG3276), PrfC (COG4108), TEF1 (COG5256), GCD11 (COG5257)

Pathway or system: Translation factors.
